L-arginine degradation via ADI pathway in Streptomyces coelicoflavus

Class: Amino-acid degradation. Proteins placed by automatic annotation (unreviewed entries).

Sub-pathway: carbamoyl phosphate from L-arginine
Step 1 of 2: arginine deiminase (EC 3.5.3.6). Genes: arcA (G3I46_00295, A0A6N9UBL2), arcA (G3I46_06910, A0A6N9UI09)
  L-arginine + H2O = L-citrulline + NH4(+) [RHEA:19597]
